A KEGG organism pathway
Organism: Haliaeetus leucocephalus (bald eagle) (Eukaryotes > Animals > Birds > Accipitriformes)
Derived from the reference map by orthology, which does not show that the pathway is active here.
Only part of this genome's gene assignments is listed here.

Interactions and regulation (reference wiring, genes placed by orthology):
* Key: -> activation, -| inhibition, => induced expression, =| repressed expression, --- binding, -+- dissociation, ..> indirect effect, -/- lost interaction, ... state change.
* 3',5'-Cyclic AMP -> RAPGEF2; PRKACB
* RAPGEF2 -> HRAS group (HRAS, KRAS, NRAS, RRAS2, MRAS)
* HRAS group -> BRAF; RAF1
* HRAS group is linked to MAP3K1 (relation type not given)
* RAF1 phosphorylates MAP2K1 and MAP2K2
* MAP2K2 phosphorylates MAPK1
* MAPK1 --- LAMTOR3
* MAPK1 phosphorylates MAPT, STMN1, 104839654 [PLA2G4]/104839736 [PLA2G4]/104839738 [PLA2G4], MKNK2, RPS6KA3 group (RPS6KA3, RPS6KA6, RPS6KA1, RPS6KA2), ELK4 and the complex of MYC + MAX
* LAMTOR3 --- MAP2K1; MAP2K2
* MAP2K1 phosphorylates MAPK1
* RPS6KA3 group phosphorylates ATF4
* MKNK2 phosphorylates ATF4
* BRAF phosphorylates MAP2K1 and MAP2K2
* MAP3K1 phosphorylates CHUK/IKBKB, MAP2K4, MAP2K1 and MAP2K2
* CHUK/IKBKB ..> NFKB1/NFKB2/RELB
* MAP2K4 --- MAPK8IP3; CRK/CRKL; 104835484 [FLNA]; ARRB1
* MAP2K4 phosphorylates MAPK8/MAPK10/MAPK9
* MAPK8IP3 --- MAP3K1
* MAPK8/MAPK10/MAPK9 --- MAPK8IP3; CRK/CRKL
* MAPK8/MAPK10/MAPK9 phosphorylates JUN/FOS and JUND
* MAPK8/MAPK10/MAPK9 -| NFATC1; NFATC3 (phosphorylation)
* PRKACB phosphorylates RAP1A/RAP1B
* RAP1A/RAP1B -> BRAF
* Diacylglycerol -> PRKCA/PRKCB; PRKACB
* PRKCA/PRKCB phosphorylates HRAS group and RAF1
* CACNA1B group (CACNA1B, CACNA1C, CACNA1D, CACNA1E, CACNA1H, CACNA1I, CACNA1S, CACNA2D1, CACNA2D2, CACNA2D3, CACNA2D4, CACNB1, CACNB2, CACNB4, CACNG1, CACNG2, CACNG3, CACNG4, CACNG5, 104833250 [CACNA1A], 104836181 [CACNA1F], 104838809 [CACNA1G]) is linked to RASGRF1/RASGRF2 and RASGRP1/RASGRP3 via Calcium cation
* RASGRP1/RASGRP3 -> HRAS group
* RASGRF1/RASGRF2 -> HRAS group
* EGF group (EGF, EREG, AREG, FGF17, FGF22, FGF3, FGF4, FGF8, FGF16, FGF20, FGF7, FGF9, FGF6, FGF5, FGF18, FGF10, FGF19, FGF23, NGF, BDNF, NTF3, INS, IGF1, IGF2, PDGFA, PDGFB, PDGFD, PDGFC, CSF1, KITLG, VEGFA, PGF, VEGFC, VEGFD, HGF, ANGPT1, ANGPT2, ANGPT4, EFNA5, EFNA1, EFNA3, EFNA4, GDNF, NRTN, ARTN) -> EGFR group (EGFR, ERBB2, ERBB3, ERBB4, FGFR1, FGFR2, FGFR3, FGFR4, NGFR, NTRK1, NTRK2, INSR, IGF1R, PDGFRA, PDGFRB, CSF1R, KIT, FLT3, FLT1, FLT4, KDR, MET, TEK, EPHA2, RET, 104832724 [FLT1])
* GNA12/GNG12 -> RASA2
* RASA2 -| HRAS group
* SOS1/SOS2 --- GRB2
* SOS1/SOS2 -> HRAS group
* GRB2 --- EGFR group
* NF1 -| HRAS group
* RASA1 -| HRAS group
* PTPRR group (PTPRR, PTPN5, PTPN7, DUSP3) -| MAPK1 (dephosphorylation)
* DUSP1 group (DUSP1, DUSP4, DUSP5, DUSP8, DUSP7, DUSP16, DUSP6, DUSP10) -| MAPK1 (dephosphorylation)
* HSPA8 -| MAPK8/MAPK10/MAPK9
* PPP3CA group (PPP3CA, PPP3CC, PPP3CB, PPP3R1) dephosphorylates NFATC1 and NFATC3
* the complex of SRF + ELK4 => FOS
* SRF --- ELK4
* RAC1 group (RAC1, CDC42, RAC2, RAC3) -> MAP3K1; PAK1/PAK2
* PAK1/PAK2 phosphorylates MAP3K2/MAP3K3/104827837 [MAP3K3]
* NRK/MAP4K4 phosphorylates MAP3K1
* MAP4K3 phosphorylates MAP3K1
* MAP3K9/MAP3K21 phosphorylates MAP2K7
* MAP2K7 --- MAPK8IP3
* MAP2K7 phosphorylates MAPK8/MAPK10/MAPK9
* MAP3K8 phosphorylates MAP3K14, CHUK/IKBKB, MAP2K1 and MAP2K2
* MAP3K14 ..> NFKB1/NFKB2/RELB
* MAP3K14 phosphorylates CHUK/IKBKB
* PPM1A -| MAP2K3; MAP2K6; MAP2K7; MAP2K4 (dephosphorylation)
* MAP2K6 phosphorylates MAPK11 group (MAPK11, MAPK12, MAPK14, MAPK13)
* MAPK11 group phosphorylates ATF2, ELK4, DDIT3, MAX, MEF2C, MAPKAPK2/MAPKAPK3, RPS6KA5 and CDC25B
* RPS6KA5 phosphorylates ATF4
* MAPKAPK2/MAPKAPK3 phosphorylates HSPB1 and ATF4
* MAP2K3 phosphorylates MAPK11 group
* MAPK8IP1 --- MAPK8/MAPK10/MAPK9; MAP2K7
* DUSP4 group (DUSP4, DUSP5, DUSP8, DUSP7, DUSP16, DUSP10) -| MAPK8/MAPK10/MAPK9; MAPK11 group (dephosphorylation)
* MECOM -| MAPK8/MAPK10/MAPK9
* 104828915 [IL1B] -> IL1RAP/104836920 [IL1R1]
* IL1RAP/104836920 [IL1R1] -> MYD88
* MYD88 -> IRAK4
* IRAK4 -> TRAF6 (indirect effect)
* TRAF6 --- TAB1
* TAB1 -> MAP3K7
* MAP3K7 phosphorylates MAP3K14, CHUK/IKBKB, MAP2K3, MAP2K6 and NLK
* FASLG -> FAS
* TGFB2/TGFB3 -> TGFBR2/TGFBR1/104833361 [TGFBR2]
* TNFRSF1A is linked to TRADD (relation type not given)
* TRADD -> TRAF2
* TRADD -> CASP3 (indirect effect)
* CASP3 -> STK4/STK3; PAK1/PAK2; MAP3K1
* TRAF2 -> MAP3K5; MAP3K1; TAB1
* MAP3K5 phosphorylates MAP2K3 and MAP2K6
* MAP3K12/MAP3K13 phosphorylates MAP2K7
* MAP3K20 phosphorylates MAP2K7
* MAP3K6 phosphorylates MAP2K3 and MAP2K6
* AKT3/AKT2/AKT1 -| MAP3K5; MAP2K4 (phosphorylation)
* PTPRR group -| MAPK8/MAPK10/MAPK9; MAPK11 group (dephosphorylation)
* GADD45B/GADD45G -> MAP3K4
* MAP3K4 -> MAP2K3; MAP2K6 (phosphorylation)
* TAB2 --- TRAF6
* TAB2 -> MAP3K7
* ECSIT --- TRAF6
* TAOK1/TAOK3 -> MAP2K3; MAP2K6 (phosphorylation)
* PPM1B -| MAP3K7 (dephosphorylation)
* 104831570 [PPP5C] -| MAP3K5 (dephosphorylation)
* MAP2K5 phosphorylates MAPK7
* MAPK7 phosphorylates NR4A1

Genes:
* CASP3 (104833382): caspase 3 [K02187; EC 3.4.22.56]
* NFKB1 (104843323): nuclear factor NF-kappa-B p105 subunit [K02580]
* NGF (104838614): nerve growth factor, beta [K02582]
* NGFR (104842853): tumor necrosis factor receptor superfamily member 16 [K02583]
* PRKCA (104838714): protein kinase C alpha type [K02677; EC 2.7.11.13]
* HRAS (104828686): GTPase HRas [K02833]
* SOS1 (104828637): son of sevenless [K03099]
* SOS2 (104839461): son of sevenless [K03099]
* TNFRSF1A (104831721): tumor necrosis factor receptor superfamily member 1A [K03158]
* TRADD (104842279): tumor necrosis factor receptor type 1-associated DEATH domain protein [K03171]
* TRAF2 (104829986): TNF receptor-associated factor 2 [K03173; EC 2.3.2.27]
* TRAF6 (104843213): TNF receptor-associated factor 6 [K03175; EC 2.3.2.27]
* NTRK1 (104829748): high affinity nerve growth factor receptor [K03176; EC 2.7.10.1]
* HSPA8 (104840469): heat shock cognate 71 kDa protein [K03283]
* 104833250: voltage-dependent calcium channel P/Q type alpha-1A [K04344]
* PRKACB (104841114): cAMP-dependent protein kinase catalytic subunit beta isoform X1 [K04345; EC 2.7.11.11]
* GNA12 (104833566): guanine nucleotide-binding protein subunit alpha-12 [K04346]
* GNG12 (104828072): guanine nucleotide-binding protein G(I)/G(S)/G(O) subunit gamma-12 [K04347]
* PPP3CA (104827792): serine/threonine-protein phosphatase 2B catalytic subunit [K04348; EC 3.1.3.16]
* PPP3CC (104828834): serine/threonine-protein phosphatase 2B catalytic subunit [K04348; EC 3.1.3.16]
* PPP3CB (104831894): serine/threonine-protein phosphatase 2B catalytic subunit [K04348; EC 3.1.3.16]
* RASGRF1 (104834644): Ras-specific guanine nucleotide-releasing factor 1 [K04349]
* RASGRP1 (104835984): RAS guanyl-releasing protein 1 [K04350]
* RASA1 (104838374): Ras GTPase-activating protein 1 [K04352]
* RAP1A (104838887): Ras-related protein Rap-1A [K04353]
* BDNF (104829468): brain-derived neurotrophic factor [K04355]
* NTF3 (104836639): neurotrophin 3 [K04356]
* EGF (104843353): epidermal growth factor [K04357]
* FGF17 (104828827): fibroblast growth factor 17 [K04358]
* FGF22 (104829156): fibroblast growth factor 22 [K04358]
* FGF3 (104829443): fibroblast growth factor 3 [K04358]
* FGF4 (104829444): fibroblast growth factor 4 [K04358]
* FGF8 (104830119): fibroblast growth factor 8 isoform X1 [K04358]
* FGF16 (104832712): fibroblast growth factor 16 [K04358]
* FGF20 (104833429): fibroblast growth factor 20 [K04358]
* FGF7 (104834504): fibroblast growth factor 7 [K04358]
* FGF9 (104834951): fibroblast growth factor 9 [K04358]
* FGF6 (104836646): fibroblast growth factor 6 [K04358]
* FGF5 (104836747): fibroblast growth factor 5 [K04358]
* FGF18 (104839043): fibroblast growth factor 18 [K04358]
* FGF10 (104843061): fibroblast growth factor 10 [K04358]
* PDGFA (104833534): platelet-derived growth factor subunit A isoform X1 [K04359]
* NTRK2 (104832455): BDNF\/NT-3 growth factors receptor [K04360; EC 2.7.10.1]
* EGFR (104840682): epidermal growth factor receptor [K04361; EC 2.7.10.1]
* FGFR1 (104828804): fibroblast growth factor receptor 1 [K04362; EC 2.7.10.1]
* PDGFRA (104836128): platelet-derived growth factor receptor alpha [K04363; EC 2.7.10.1]
* GRB2 (104839170): growth factor receptor-bound protein 2 [K04364]
* BRAF (104830972): serine\/threonine-protein kinase B-raf isoform X1 [K04365; EC 2.7.11.1]
* RAF1 (104842226): RAF proto-oncogene serine\/threonine-protein kinase isoform X1 [K04366; EC 2.7.11.1]
* MAP2K1 (104834611): dual specificity mitogen-activated protein kinase kinase 1 [K04368; EC 2.7.12.2]
* MAP2K2 (104828537): dual specificity mitogen-activated protein kinase kinase 2 [K04369; EC 2.7.12.2]
* LAMTOR3 (104827791): ragulator complex protein LAMTOR3 [K04370]
* MAPK1 (104840603): mitogen-activated protein kinase 1 [K04371; EC 2.7.11.24]
* MKNK2 (104831210): MAP kinase-interacting serine\/threonine-protein kinase 2 [K04372; EC 2.7.11.1]
* RPS6KA3 (104834146): ribosomal protein S6 kinase alpha-3 isoform X1 [K04373; EC 2.7.11.1]
* RPS6KA6 (104834806): ribosomal protein S6 kinase alpha-6 isoform X1 [K04373; EC 2.7.11.1]
* RPS6KA1 (104837187): ribosomal protein S6 kinase alpha-1 [K04373; EC 2.7.11.1]
* RPS6KA2 (104839543): ribosomal protein S6 kinase alpha-2 isoform X1 [K04373; EC 2.7.11.1]
* ATF4 (104830299): cyclic AMP-dependent transcription factor ATF-4 [K04374]
* ELK4 (104839201): ETS domain-containing protein Elk-4 isoform X1 [K04376]
* MYC (104837769): myc proto-oncogene protein [K04377]
* SRF (104838204): serum response factor [K04378]
* FOS (104841955): proto-oncogene c-Fos [K04379]
* MAPT (104827993): microtubule-associated protein tau [K04380]
* STMN1 (104837179): stathmin 1 [K04381]
* 104836920: interleukin 1 receptor type I [K04386]
* 104833361: TGF-beta receptor type-2-like [K04388; EC 2.7.11.30]
* TGFBR2 (104842182): TGF-beta receptor type-2 [K04388; EC 2.7.11.30]
* FASLG (104840355): tumor necrosis factor ligand superfamily member 6 [K04389]
* FAS (104830253): tumor necrosis factor receptor superfamily member 6 [K04390]
* RAC1 (104833513): Ras-related C3 botulinum toxin substrate 1 [K04392]
* CDC42 (104837807): cell division control protein 42 [K04393]
* GADD45B (104829111): growth arrest and DNA-damage-inducible protein [K04402]
* GADD45G (104832485): growth arrest and DNA-damage-inducible protein [K04402]
* TAB1 (104830655): TAK1-binding protein 1 [K04403]
* TAB2 (104840741): TAK1-binding protein 2 [K04404]
* ECSIT (104833235): evolutionarily conserved signaling intermediate in Toll pathway [K04405]
* MAP4K3 (104828635): mitogen-activated protein kinase kinase kinase kinase 3 isoform X1 [K04406; EC 2.7.11.1]
* NRK (104832774): nik-related protein kinase [K04407; EC 2.7.11.1]
* MAP4K4 (104836923): mitogen-activated protein kinase kinase kinase kinase 4 [K04407; EC 2.7.11.1]
* PAK1 (104837460): LOW QUALITY PROTEIN: serine\/threonine-protein kinase PAK 1 [K04409; EC 2.7.11.1]
* PAK2 (104827882): serine\/threonine-protein kinase PAK 2 [K04410; EC 2.7.11.1]
* STK4 (104833225): serine\/threonine-protein kinase 4 [K04411]
* STK3 (104837732): serine\/threonine-protein kinase 3 [K04412]
* MAP3K8 (104842599): mitogen-activated protein kinase kinase kinase 8 [K04415; EC 2.7.11.25]
* MAP3K1 (104839945): mitogen-activated protein kinase kinase kinase 1 [K04416; EC 2.7.11.25]
* MAP3K9 (104835899): mitogen-activated protein kinase kinase kinase 9 [K04417; EC 2.7.11.25]
* MAP3K2 (104832345): mitogen-activated protein kinase kinase kinase 2 isoform X1 [K04420; EC 2.7.11.25]
* 104827837: mitogen-activated protein kinase kinase kinase 3-like [K04421; EC 2.7.11.25]
* MAP3K3 (104827981): mitogen-activated protein kinase kinase kinase 3 isoform X1 [K04421; EC 2.7.11.25]
* MAP3K13 (104827865): mitogen-activated protein kinase kinase kinase 13 isoform X1 [K04422; EC 2.7.11.25]
* MAP3K12 (104830322): LOW QUALITY PROTEIN: mitogen-activated protein kinase kinase kinase 12 [K04423; EC 2.7.11.25]
* MAP3K20 (104831172): mitogen-activated protein kinase kinase kinase MLT isoform X1 [K04424; EC 2.7.11.25]
* MAP3K6 (104837319): mitogen-activated protein kinase kinase kinase 6 [K04425; EC 2.7.11.25]
* MAP3K5 (104836212): mitogen-activated protein kinase kinase kinase 5 [K04426; EC 2.7.11.25]
* MAP3K7 (104830622): mitogen-activated protein kinase kinase kinase 7 isoform X1 [K04427; EC 2.7.11.25]
* MAP3K4 (104842256): mitogen-activated protein kinase kinase kinase 4 [K04428; EC 2.7.11.25]
* TAOK1 (104835600): serine\/threonine-protein kinase TAO1 [K04429; EC 2.7.11.1]
* TAOK3 (104836013): serine\/threonine-protein kinase TAO3 isoform X1 [K04429; EC 2.7.11.1]
* MAP2K4 (104839249): dual specificity mitogen-activated protein kinase kinase 4 isoform X1 [K04430; EC 2.7.12.2]
* MAP2K7 (104832630): dual specificity mitogen-activated protein kinase kinase 7 [K04431; EC 2.7.12.2]
* MAP2K3 (104833592): dual specificity mitogen-activated protein kinase kinase 3 [K04432; EC 2.7.12.2]
* MAP2K6 (104838787): dual specificity mitogen-activated protein kinase kinase 6 [K04433; EC 2.7.12.2]
* MAPK8IP1 (104839678): mitogen-activated protein kinase 8 interacting protein 1 [K04434]
* MAPK8IP3 (104832409): mitogen-activated protein kinase 8 interacting protein 3 [K04436]
* 104835484: filamin-A [K04437]
* CRK (104835560): C-crk adapter molecule crk [K04438]
* CRKL (104836650): C-crk adapter molecule crk [K04438]
* ARRB1 (104837558): beta-arrestin [K04439]
* MAPK8 (104829319): mitogen-activated protein kinase 8 isoform X1 [K04440; EC 2.7.11.24]
* MAPK10 (104829902): mitogen-activated protein kinase 10 isoform X1 [K04440; EC 2.7.11.24]
* MAPK9 (104838882): mitogen-activated protein kinase 9 isoform X1 [K04440; EC 2.7.11.24]
* MAPK11 (104840382): mitogen-activated protein kinase 11 isoform X1 [K04441; EC 2.7.11.24]
* MAPK12 (104840411): mitogen-activated protein kinase 12 [K04441; EC 2.7.11.24]
* MAPK14 (104842349): mitogen-activated protein kinase 14 isoform X1 [K04441; EC 2.7.11.24]
* MAPK13 (104842350): mitogen-activated protein kinase 13 isoform X1 [K04441; EC 2.7.11.24]
* MAPKAPK2 (104839534): MAP kinase-activated protein kinase 2 [K04443; EC 2.7.11.1]
* MAPKAPK3 (104828110): MAP kinase-activated protein kinase 3 [K04444; EC 2.7.11.1]
* RPS6KA5 (104841858): ribosomal protein S6 kinase alpha-5 isoform X1 [K04445; EC 2.7.11.1]
* NFATC1 (104837726): nuclear factor of activated T-cells, cytoplasmic 1 [K04446]
* JUN (104840987): transcription factor AP-1 isoform X1 [K04448]
* JUND (104838810): transcription factor jun-D [K04449]
* ATF2 (104831037): cyclic AMP-dependent transcription factor ATF-2 isoform X1 [K04450]
* DDIT3 (104834315): DNA damage-inducible transcript 3 protein [K04452]
* MAX (104829816): protein max isoform X1 [K04453]
* MEF2C (104838350): myocyte-specific enhancer factor 2C isoform X1 [K04454]
* HSPB1 (104835520): heat shock protein beta-1 [K04455]
* AKT3 (104828714): RAC-gamma serine\/threonine-protein kinase isoform X1 [K04456; EC 2.7.11.1]
* AKT2 (104831072): RAC-beta serine\/threonine-protein kinase isoform X1 [K04456; EC 2.7.11.1]
* AKT1 (104842044): RAC-alpha serine\/threonine-protein kinase [K04456; EC 2.7.11.1]
* PPM1A (104842077): protein phosphatase 1A [K04457; EC 3.1.3.16]
* PTPRR (104828327): receptor-type tyrosine-protein phosphatase R [K04458; EC 3.1.3.48]
* DUSP4 (104827779): dual specificity protein phosphatase [K04459; EC 3.1.3.16, 3.1.3.48]
* DUSP5 (104830076): dual specificity protein phosphatase [K04459; EC 3.1.3.16, 3.1.3.48]
* DUSP8 (104830846): dual specificity protein phosphatase [K04459; EC 3.1.3.16, 3.1.3.48]
* DUSP7 (104835202): dual specificity protein phosphatase [K04459; EC 3.1.3.16, 3.1.3.48]
* DUSP16 (104836622): dual specificity protein phosphatase [K04459; EC 3.1.3.16, 3.1.3.48]
* 104831570: serine/threonine-protein phosphatase 5 [K04460; EC 3.1.3.16]
* PPM1B (104837390): protein phosphatase 1B [K04461; EC 3.1.3.16]
* MECOM (104835074): MDS1 and EVI1 complex locus protein EVI1 isoform X1 [K04462; EC 2.1.1.367]
* MAP2K5 (104834619): dual specificity mitogen-activated protein kinase kinase 5 isoform X1 [K04463; EC 2.7.12.2]
* MAPK7 (104836865): mitogen-activated protein kinase 7 [K04464; EC 2.7.11.24]
* NR4A1 (104831147): nuclear receptor subfamily 4 group A member 1 [K04465]
* MAP3K14 (104827955): mitogen-activated protein kinase kinase kinase 14 [K04466; EC 2.7.11.25]
* CHUK (104833467): inhibitor of nuclear factor kappa-B kinase subunit alpha isoform X1 [K04467; EC 2.7.11.10]
* NLK (104835706): serine\/threonine-protein kinase NLK isoform X1 [K04468; EC 2.7.11.24]
* NFKB2 (104831881): nuclear factor NF-kappa-B p100 subunit [K04469]
* 104828915: interleukin-1 beta-like [K04519]
* INS (104829565): insulin [K04526]
* INSR (104828493): insulin receptor [K04527; EC 2.7.10.1]
* TGFBR1 (104837652): TGF-beta receptor type-1 [K04674; EC 2.7.11.30]
* IL1RAP (104835187): interleukin 1 receptor accessory protein [K04723]
* MYD88 (104827827): myeloid differentiation primary response protein MyD88 [K04729]
* IRAK4 (104835850): interleukin-1 receptor-associated kinase 4 [K04733; EC 2.7.11.1]
* CACNA1B (104833970): voltage-dependent calcium channel N type alpha-1B [K04849]
* CACNA1C (104830930): voltage-dependent calcium channel L type alpha-1C [K04850]
* CACNA1D (104834968): voltage-dependent calcium channel L type alpha-1D [K04851]
* CACNA1E (104839979): voltage-dependent calcium channel R type alpha-1E [K04852]
* 104836181: voltage-dependent calcium channel L type alpha-1F [K04853]
* 104838809: voltage-dependent calcium channel T type alpha-1G [K04854]
* CACNA1H (104833727): voltage-dependent calcium channel T type alpha-1H [K04855]
* CACNA1I (104828583): voltage-dependent calcium channel T type alpha-1I [K04856]
* CACNA1S (104842414): voltage-dependent calcium channel L type alpha-1S [K04857]
* CACNA2D1 (104840178): voltage-dependent calcium channel alpha-2/delta-1 [K04858]
* CACNA2D2 (104828112): voltage-dependent calcium channel alpha-2/delta-2 [K04859]
* CACNA2D3 (104834941): voltage-dependent calcium channel alpha-2/delta-3 [K04860]
* CACNA2D4 (104831024): voltage-dependent calcium channel alpha-2/delta-4 [K04861]
* CACNB1 (104843007): voltage-dependent calcium channel beta-1 [K04862]
* CACNB2 (104838623): voltage-dependent calcium channel beta-2 [K04863]
* CACNB4 (104829054): voltage-dependent calcium channel beta-4 [K04865]
* CACNG1 (104838717): voltage-dependent calcium channel gamma-1 [K04866]
* CACNG2 (104842800): voltage-dependent calcium channel gamma-2 [K04867]
* CACNG3 (104833660): voltage-dependent calcium channel gamma-3 [K04868]
* CACNG4 (104838716): voltage-dependent calcium channel gamma-4 [K04869]
* CACNG5 (104838715): voltage-dependent calcium channel gamma-5 [K04870]
* ERBB2 (104843013): receptor tyrosine-protein kinase erbB-2 [K05083; EC 2.7.10.1]
* ERBB3 (104830342): receptor tyrosine-protein kinase erbB-3 [K05084; EC 2.7.10.1]
* ERBB4 (104841538): receptor tyrosine-protein kinase erbB-4 [K05085; EC 2.7.10.1]
* IGF1R (104834576): insulin-like growth factor 1 receptor isoform X1 [K05087; EC 2.7.10.1]
* PDGFRB (104838898): platelet-derived growth factor receptor beta [K05089; EC 2.7.10.1]
* CSF1R (104838897): macrophage colony-stimulating factor 1 receptor [K05090; EC 2.7.10.1]
* KIT (104836172): mast\/stem cell growth factor receptor Kit [K05091; EC 2.7.10.1]
* FLT3 (104835027): receptor-type tyrosine-protein kinase FLT3 [K05092; EC 2.7.10.1]
* FGFR2 (104830027): LOW QUALITY PROTEIN: fibroblast growth factor receptor 2 [K05093; EC 2.7.10.1]
* FGFR3 (104838266): fibroblast growth factor receptor 3 [K05094; EC 2.7.10.1]
* FGFR4 (104838966): fibroblast growth factor receptor 4 isoform X1 [K05095; EC 2.7.10.1]
* 104832724: vascular endothelial growth factor receptor kdr-like [K05096; EC 2.7.10.1]
* FLT1 (104834974): vascular endothelial growth factor receptor 1 isoform X1 [K05096; EC 2.7.10.1]
* FLT4 (104838892): vascular endothelial growth factor receptor 3 isoform X1 [K05097; EC 2.7.10.1]
* KDR (104836173): vascular endothelial growth factor receptor 2 [K05098; EC 2.7.10.1]
* MET (104835818): hepatocyte growth factor receptor isoform X1 [K05099; EC 2.7.10.1]
* EPHA2 (104837990): ephrin type-A receptor 2 [K05103; EC 2.7.10.1]
* TEK (104838400): angiopoietin-1 receptor [K05121; EC 2.7.10.1]
* RET (104831991): proto-oncogene tyrosine-protein kinase receptor Ret [K05126; EC 2.7.10.1]
* VEGFA (104840366): vascular endothelial growth factor A [K05448]
* VEGFC (104833366): vascular endothelial growth factor C/D [K05449]
* VEGFD (104840549): vascular endothelial growth factor C/D [K05449]
* PDGFD (104828445): platelet derived growth factor C/D [K05450]
* PDGFC (104843371): platelet derived growth factor C/D [K05450]
* GDNF (104843083): glial cell derived neurotrophic factor [K05452]
* CSF1 (104842446): macrophage colony-stimulating factor 1 [K05453]
* IGF1 (104831000): insulin-like growth factor 1 [K05459]
* HGF (104840279): hepatocyte growth factor [K05460]
* KITLG (104828343): KIT ligand [K05461]
* EFNA5 (104829394): ephrin-A5 [K05462]
* EFNA1 (104829714): ephrin-A1 [K05462]
* EFNA3 (104829716): ephrin-A3 [K05462]
* EFNA4 (104829717): ephrin-A4 [K05462]
* ANGPT1 (104837704): angiopoietin 1 [K05465]
* ANGPT2 (104827816): angiopoietin 2 [K05466]
* ANGPT4 (104832983): angiopoietin 4 [K05467]
* CDC25B (104840126): M-phase inducer phosphatase 2 [K05866; EC 3.1.3.48]
* PPP3R1 (104836280): serine/threonine-protein phosphatase 2B regulatory subunit [K06268]
* IKBKB (104828788): inhibitor of nuclear factor kappa-B kinase subunit beta [K07209; EC 2.7.11.10]
* KRAS (104836701): GTPase KRas [K07827]
* NRAS (104838685): GTPase NRas [K07828]
* RRAS2 (104829595): Ras-related protein R-Ras2 [K07830]
* MRAS (104832407): Ras-related protein M-Ras [K07831]
* RAP1B (104828219): Ras-related protein Rap-1B [K07836]
* RAC2 (104842812): Ras-related C3 botulinum toxin substrate 2 [K07860]
* RAC3 (104832123): Ras-related C3 botulinum toxin substrate 3 [K07861]
* RAPGEF2 (104843254): Rap guanine nucleotide exchange factor 2 [K08018]
* NF1 (104835796): neurofibromin 1 [K08052]
* RASA2 (104832245): Ras GTPase-activating protein 2 [K08053]
* RELB (104831555): transcription factor RelB [K09253]
* AREG (104836828): amphiregulin [K09782]
* EREG (104836754): epiregulin [K09784]
* RASGRF2 (104838362): Ras-specific guanine nucleotide-releasing factor 2 [K12326]
* RASGRP3 (104840334): ras guanyl-releasing protein 3 [K12362]
* TGFB2 (104828464): transforming growth factor beta-2 [K13376]
* TGFB3 (104841819): transforming growth factor beta-3 [K13377]
* IGF2 (104829566): insulin-like growth factor II [K13769]
* 104839654: cytosolic phospholipase A2 epsilon-like [K16342; EC 3.1.1.4]
* 104839736: cytosolic phospholipase A2 epsilon-like [K16342; EC 3.1.1.4]
* 104839738: cytosolic phospholipase A2 epsilon-like [K16342; EC 3.1.1.4]
* PGF (104841952): placenta growth factor [K16859]
* NFATC3 (104842705): nuclear factor of activated T-cells, cytoplasmic 3 [K17333]
* PDGFB (104830849): platelet-derived growth factor subunit B [K17386]
* MAP3K21 (104828943): mitogen-activated protein kinase kinase kinase MLK4 [K17534; EC 2.7.11.25]
* DUSP3 (104842970): dual specificity protein phosphatase 3 [K17614; EC 3.1.3.16, 3.1.3.48]
* PTPN5 (104829551): tyrosine-protein phosphatase non-receptor type 5 [K18018; EC 3.1.3.48]
* PTPN7 (104842289): tyrosine-protein phosphatase non-receptor type 7 [K18019; EC 3.1.3.48]
* PRKCB (104833745): protein kinase C beta type [K19662; EC 2.7.11.13]
* DUSP10 (104828472): dual specificity protein phosphatase 10 [K20216; EC 3.1.3.16, 3.1.3.48]
* DUSP1 (104838995): dual specificity protein phosphatase 1 [K21278; EC 3.1.3.16, 3.1.3.48]
* DUSP6 (104828272): dual specificity protein phosphatase 6 [K21946; EC 3.1.3.16, 3.1.3.48]
* FGF23 (104836721): fibroblast growth factor 23 [K22428]
* FGF19 (104829445): fibroblast growth factor 19 [K22603]
* NRTN (104828544): neurturin [K25414]
* ARTN (104841080): artemin [K25415]

This pathway is MAPK signaling pathway - Haliaeetus leucocephalus (bald eagle).
KEGG pathway hle04010
Class: Environmental Information Processing > Signal transduction

The mitogen-activated protein kinase (MAPK) cascade is a highly conserved module that is involved in various cellular functions, including cell proliferation, differentiation and migration. Mammals express at least four distinctly regulated groups of MAPKs, extracellular signal-related kinases (ERK)-1/2, Jun amino-terminal kinases (JNK1/2/3), p38 proteins (p38alpha/beta/gamma/delta) and ERK5, that are activated by specific MAPKKs: MEK1/2 for ERK1/2, MKK3/6 for the p38, MKK4/7 (JNKK1/2) for the JNKs, and MEK5 for ERK5. Each MAPKK, however, can be activated by more than one MAPKKK, increasing the complexity and diversity of MAPK signalling. Presumably each MAPKKK confers responsiveness to distinct stimuli. For example, activation of ERK1/2 by growth factors depends on the MAPKKK c-Raf, but other MAPKKKs may activate ERK1/2 in response to pro-inflammatory stimuli.
